Carbohydrate-active enzymes of one genome, by CAZy family (locus or protein name [GenBank protein]).
Glycoside Hydrolases (GH) in 20 proteins; GlycosylTransferases (GT) in 28 proteins; Carbohydrate Esterases (CE) in 3 proteins; Carbohydrate-Binding Modules (CBM) in 2 proteins

GH3 (1): HUZ32_04230 (NagZ) [QOK69831.1]
GH23 (4): HUZ32_00310 [QOK69155.1]; HUZ32_07205 [QOK70351.1]; HUZ32_06875 [QOK70294.1]; HUZ32_03145 [QOK70745.1]
GH25 (2): HUZ32_15365 [QOK71829.1]; HUZ32_06895 [QOK70298.1]
GH73 (1): HUZ32_01210 [QOK69311.1]
GH102 (1): HUZ32_08785 [QOK70621.1]
GH103 (3): HUZ32_12530 [QOK71347.1]; HUZ32_00140 [QOK69123.1]; HUZ32_13450 [QOK71495.1]
GH108 (2): HUZ32_04740 [QOK69918.1]; HUZ32_04120 [QOK69809.1]
GH140 (1): HUZ32_15125 [QOK71786.1]
GHnc (3): HUZ32_12830 [QOK71392.1]; HUZ32_13445 [QOK71494.1]; HUZ32_05780 [QOK70102.1]
GT2 (6): HUZ32_13610 [QOK71524.1]; HUZ32_15105 [QOK71783.1]; HUZ32_01535 [QOK70721.1]; HUZ32_15090 [QOK71780.1]; HUZ32_13745 [QOK71546.1]; HUZ32_04495 [QOK69877.1]
GT4 (6): HUZ32_02645 [QOK69546.1]; HUZ32_15115 [QOK71784.1]; HUZ32_03780 (fragment) [QOK69749.1]; HUZ32_04730 [QOK69916.1]; HUZ32_15060 [QOK71774.1]; HUZ32_02595 [QOK70737.1]
GT19 (1): HUZ32_05530 (LpxB) [QOK70056.1]
GT25 (3): HUZ32_03015 [QOK70743.1]; HUZ32_01655 [QOK69387.1]; HUZ32_07605 [QOK70422.1]
GT26 (1): HUZ32_13600 [QOK71522.1]
GT28 (1): HUZ32_06820 (MurG) [QOK70285.1]
GT30 (1): HUZ32_14105 (WaaA) [QOK71607.1]
GT32 (1): HUZ32_05350 [QOK70024.1]
GT51 (4): HUZ32_04410 [QOK69860.1]; HUZ32_02855 [QOK69582.1]; HUZ32_12310 (MtgA) [QOK71307.1]; HUZ32_00555 [QOK69191.1]
GT84+GH189+GH94 (1): HUZ32_00525 [QOK69185.1]
GT119 (1): HUZ32_06825 (FtsW) [QOK70286.1]
GTnc (2): HUZ32_01965 [QOK69442.1]; HUZ32_04725 [QOK69915.1]
CE4 (1): HUZ32_01770 (PuuE) [QOK69408.1]
CE9 (1): HUZ32_10670 (NagA) [QOK71026.1]
CE11 (1): HUZ32_06785 [QOK70278.1]
CBM50 (2): HUZ32_04280 [QOK69839.1]; HUZ32_02190 [QOK69479.1]

Together, these records describe Brucella suis bv. 2 CVI_76.